Acetoin degradation in Thermus thermamylovorans

Class: Ketone degradation. Proteins placed by automatic annotation (unreviewed entries).

Other members. Genes: ETP66_07575 (A0A4Q9B4F9)
